Organism: Mus musculus (translated from human by orthology)
Evidence: text mining, prediction, high-throughput screens or automatic expansion of pathway diagrams; not curated as such by hand

Text-mined or predicted regulation:
Transcription factors without a cited paper, each regulates transcription of [this gene product]: Bmal1, Irf2 [ReMap, DoRothEA confidence D]; Ctcf, Egr1, Ets1, Fos, Foxa1, Foxp1, Hnf4a, Prdm14, Stat1, Tfap2c [PAZAR, DoRothEA confidence D]; E2f4 [JASPAR, PAZAR, DoRothEA confidence C]; Foxk2 [ARACNe-GTEx, ReMap, DoRothEA confidence C]

Target: Usp42
Identifier: B2RQC2
Protein name: Ubiquitin carboxyl-terminal hydrolase 42